One subsystem of EMBL GEMs Syntrophorhabdus aromaticivorans UI, a genome-scale metabolic model of Syntrophorhabdus aromaticivorans UI: 11 reactions and 7 genes.
The model file names no subsystems; reactions are grouped by the subsystem or pathway that their identifiers have in BiGG, VMH, KEGG or MetaCyc, so a group may be only a fragment of its pathway.

1. Citramalate synthase
   Acetyl-CoA + H2O + Pyruvate -> CoA + H+ + Citramalate  (cytosol)
   Genes: WP_028894043.1

2. Citramalate dehydratase
   Citramalate <-> H2O + Citraconate  (cytosol)

3. 3-methylmalate hydratase, EC 4.2.1.35
   H2O + Citraconate <-> D-erythro-3-Methylmalate  (cytosol)

4. 3-methylmalate dehydrogenase, EC 1.1.1
   NAD+ + D-erythro-3-Methylmalate -> H+ + NADH + 2-methyl-3-oxosuccinate  (cytosol)

5. 2-methyl-3-oxosuccinate decarboxylation, EC 4.1.1.3
   H+ + 2-methyl-3-oxosuccinate -> 2-Oxobutanoate + CO2  (cytosol)
   Genes: none (spontaneous)

6. Carboxyspermidine dehydrogenase, EC 1.5.1.43
   L-Aspartate 4-semialdehyde + H+ + NADPH + Putrescine -> H2O + NADP+ + Carboxyspermidine  (cytosol)
   Genes: WP_028893657.1

7. Carboxynorspermidine decarboxylase, EC 4.1.1.96
   H+ + Carboxyspermidine -> CO2 + Spermidine  (cytosol)
   Genes: WP_084218854.1

8. Ornithine transacetylase, EC 2.3.1.35
   N2-Acetyl-L-ornithine + L-Glutamate <-> N-Acetyl-L-glutamate + Ornithine  (cytosol)
   Genes: WP_051409256.1

9. Phenylacetate-CoA ligase (hydroxyphenylacetate), EC 6.2.1.-
   ATP + CoA + 4-Hydroxyphenylacetate -> AMP + Diphosphate + 4 Hydroxyphenylacetyl CoA C29H42N7O18P3S  (cytosol)
   Genes: WP_028895332.1 or WP_038002235.1 or WP_051409220.1

10. Phenylacetate-CoA ligase (indoleacetate)
   ATP + CoA + Indole 3 acetate -> AMP + Diphosphate + S-2-(indol-3-yl)acetyl-CoA  (cytosol)
   Genes: WP_028895332.1 or WP_038002235.1 or WP_051409220.1

11. Phosphoserine:homoserine phosphotransferase
   L-Homoserine + O-Phospho-L-serine -> O-Phospho-L-homoserine + L-Serine  (cytosol)

Genes: WP_028894043.1, WP_084218854.1, WP_028893657.1, WP_051409256.1, WP_028895332.1, WP_038002235.1, WP_051409220.1

Subsystem: Amino Acid Metabolism